Cell wall organisation > sporopollenin > exine wall formation > exine patterning factor (NEF1)
Oryza sativa ssp. indica, MapMan bin assignment (PLAZA 5.0)

Identifier: 21.8.3.2
Parent bin: Cell wall organisation > sporopollenin > exine wall formation

Genes assigned to this bin (1):
- OsR498G1120262300.01
